One subsystem of AGORA2 Agrobacterium fabrum str C58, a genome-scale metabolic model of Agrobacterium fabrum str C58, version 2.01: 16 reactions and 14 genes.

1. Erythritol kinase
   ATP + Erythritol -> ADP + D-Erythritol 1-phosphate + H+  (cytosol)

2. D-erythritol 1-phosphate dehydrogenase
   D-Erythritol 1-phosphate + NADP+ <-> D-Erythrulose 1-phosphate + H+ + NADPH  (cytosol)

3. D-erythrulose 1-phosphate 3-epimerase
   D-Erythrulose 1-phosphate <-> L-Erythrulose 1-phosphate  (cytosol)

4. L-erythrulose 1-phosphate isomerase
   L-Erythrulose 1-phosphate <-> D-Erythrulose 4-phosphate  (cytosol)

5. D-erythrulose 4-phosphate isomerase
   L-Erythrulose 1-phosphate <-> D-Erythrose 4-phosphate  (cytosol)

6. Mannose-1-Phosphate Guanylyltransferase (GDP), EC 2.7.7.22
   GDP + H+ + D-Mannose 1-phosphate -> GDP-alpha-D-mannose(2-) + phosphate  (cytosol)
   Genes: ATU_RS15505

7. GDP-D-Mannose Dehydratase, EC 4.2.1.47
   GDP-alpha-D-mannose(2-) -> GDP-4-dehydro-6-deoxy-alpha-D-mannose(2-) + H2O  (cytosol)
   Genes: gmd

8. GDP-L-Fucose Synthase, EC 1.1.1.271
   GDP-4-dehydro-6-deoxy-alpha-D-mannose(2-) + H+ + NADPH -> GDP-L-fucose(2-) + NADP+  (cytosol)
   Genes: ATU_RS22485

9. Alpha-galactosidase (EC 3.2.1.22)
   H2O + mannotriose (beta-1,4) <-> D-Galactose + Melibiose  (cytosol)
   Genes: melA or melA

10. D-mannitol dehydrogenase, EC 1.1.1.67, 1.1.1.11
   D-Mannitol + NAD+ <-> D-Fructose + H+ + NADH  (cytosol)
   Genes: ATU_RS20875

11. Hexokinase (D-Fructose:ATP), EC 2.7.1.1, 2.7.1.4
   ATP + D-Fructose -> ADP + D-Fructose 6-phosphate + H+  (cytosol)
   Genes: ATU_RS00380 or ATU_RS14605 or ATU_RS01930

12. Mannose-6-Phosphate Isomerase, EC 5.3.1.8
   D-Mannose 6-phosphate <-> D-Fructose 6-phosphate  (cytosol)
   Genes: ATU_RS15505 or ATU_RS15295

13. xylose isomerase, EC 5.3.1.5
   D-glucose <-> D-Fructose  (cytosol)
   Genes: xylA

14. Phosphomannomutase, EC 5.4.2.8
   D-Mannose 1-phosphate <-> D-Mannose 6-phosphate  (cytosol)
   Genes: uppO

15. Rhamnulose-1-phosphate aldolase, EC 4.1.2.19
   L-Rhamnulose 1-phosphate <-> Dihydroxyacetone phosphate + (S)-lactaldehyde  (cytosol)
   Genes: ATU_RS16140 and ATU_RS16140

16. D-Sorbitol Dehydrogenase (D-Fructose Producing), EC 1.1.1.14, 1.1.1.15
   NAD+ + D-glucitol -> D-Fructose + H+ + NADH  (cytosol)
   Genes: ATU_RS14590 or ATU_RS14595

Genes: ATU_RS22485, gmd, ATU_RS00380, ATU_RS14605, ATU_RS01930, ATU_RS15505, ATU_RS15295, melA, ATU_RS20875, uppO, ATU_RS16140, ATU_RS14590, ATU_RS14595, xylA

Subsystem: Fructose and mannose metabolism